Organism: Solemya velum gill symbiont. Proteins placed by automatic annotation (unreviewed entries).

Sub-pathway: glutathione from L-cysteine and L-glutamate
Step 1 of 2: glutamate--cysteine ligase (EC 6.3.2.2). Genes: gshA (JV46_20670, A0A0B0HA71)
  L-cysteine + L-glutamate + ATP = gamma-L-glutamyl-L-cysteine + ADP + phosphate + H(+) [RHEA:13285]
Step 2 of 2: glutathione synthase (EC 6.3.2.3). Genes: gshB (JV46_15960, A0A0B0HA55)
  gamma-L-glutamyl-L-cysteine + glycine + ATP = glutathione + ADP + phosphate + H(+) [RHEA:13557]

Pathway: glutathione biosynthesis (sulfur metabolism) in Solemya velum gill symbiont.
